MapMan bin: Cell division > DNA replication > organelle machinery > genome stability maintenance > RecA-activity effector *(RadA)
Species: Solanum tuberosum
Database: MapMan bin assignment (Mercator4 v7, UniTato)
Identifier: 12.1.6.8.4
Parent bin: Cell division > DNA replication > organelle machinery > genome stability maintenance

Genes assigned to this bin (1):
- Soltu.DM.03G035870
